Pyruvate fermentation to lactate in Umbelopsis vinacea

Class: Fermentation. Proteins placed by automatic annotation (unreviewed entries).

Sub-pathway: (S)-lactate from pyruvate
Step 1 of 1: L-lactate dehydrogenase (EC 1.1.1.27). Genes: INT44_004596 (A0A8H7QCK0)
  (S)-lactate + NAD(+) = pyruvate + NADH + H(+) [RHEA:23444]
